One subsystem of G._dulcis_model (Drrachelmoore/Gloeocapsopsis_dulcis-GEM), a genome-scale metabolic model of Gloeocapsopsis dulcis: 4 reactions.
The model file names no subsystems; reactions are grouped by the subsystem or pathway that their identifiers have in BiGG, VMH, KEGG or MetaCyc, so a group may be only a fragment of its pathway.

reaction | equation | compartment | EC | gene rule | PMID
rxn46365__DASH__c0_c0 | ATP + L-Aspartate + [L-4-(L-arginin-2-N-yl)aspartate]3 <=> ADP + Phosphate + H+ + cyanophycin primer-L-aspartate | cytosol | 6.3.2.29 | - | -
rxn46344__DASH__c0_c0 | ATP + L-Arginine + cyanophycin primer-L-aspartate <=> ADP + Phosphate + [L-4-(L-arginin-2-N-yl)aspartic acid]n | cytosol | 6.3.2.30 | - | -
CphA (ambiguous) | ATP + L-Aspartate + [L-4-(L-arginin-2-N-yl)aspartic acid]n <=> ADP + Phosphate + Cyanophycin-aspartate | cytosol | 6.3.2.29 | - | -
rxn42177__DASH__c0_c0 | H2O + [L-4-(L-arginin-2-N-yl)aspartic acid]n <=> (2S)-2-{[(3S)-3-azaniumyl-3-carboxylatopropanoyl]amino}-5-{[azaniumyl(imino)methyl]amino}pentanoate | cytosol | 3.4.15.6 | - | -

Subsystem: cyanophycin metabolism